Redox homeostasis > thiol-based redox regulation > thioredoxin activities > X-type thioredoxin
Micromonas commoda, MapMan bin assignment (PLAZA 5.0)

Identifier: 10.4.3.4
Parent bin: Redox homeostasis > thiol-based redox regulation > thioredoxin activities

Genes assigned to this bin (1):
- MCO03G062
